Cell cycle organisation > DNA replication > initiation > GINS DNA replication fork maintenance complex > component PSF1
Miscanthus sinensis, MapMan bin assignment (PLAZA 5.0)

Identifier: 13.2.2.5.1
Parent bin: Cell cycle organisation > DNA replication > initiation > GINS DNA replication fork maintenance complex

Genes assigned to this bin (5):
- Misin11G265400
- Misin16G154800
- Misin17G167100
- MisinT200700
- MisinT452500
